Iron-sulfur cluster biosynthesis in Anaerosporomusa subterranea

Class: Cofactor biosynthesis. Proteins placed by automatic annotation (unreviewed entries).

Member: cysteine desulfurase (EC 2.8.1.7). Genes: iscS (AXX12_05440, A0A154BUE5)
  (sulfur carrier)-H + L-cysteine = (sulfur carrier)-SH + L-alanine [RHEA:43892]
